Solute transport > carrier-mediated transport > ZIP family
Setaria viridis, MapMan bin assignment (PLAZA 5.0)

Identifier: 24.2.11
Parent bin: Solute transport > carrier-mediated transport
Child terms with annotated genes: Solute transport > carrier-mediated transport > ZIP family > metal cation transporter (ZIP) (13); Solute transport > carrier-mediated transport > ZIP family > metal cation transporter (ZIP13) (2); Solute transport > carrier-mediated transport > ZIP family > metal cation transporter (IAR) (1); Solute transport > carrier-mediated transport > ZIP family > metal cation transporter (ZTP) (2)

Solute transport > carrier-mediated transport > ZIP family > metal cation transporter (ZIP) (13):
- LOC117836778 (fe(2+) transport protein 1)
- LOC117839814 (zinc transporter 2)
- LOC117840352 (fe(2+) transport protein 2)
- LOC117842693 (zinc transporter 8)
- LOC117846854 (zinc transporter 7)
- LOC117847351 (zinc transporter 9)
- LOC117847352 (zinc transporter 5)
- LOC117853753 (zinc transporter 10)
- LOC117855641 (zinc transporter 1)
- LOC117862011 (zinc transporter 4)
- LOC117864054 (zinc transporter 6)
- LOC117865373 (zinc transporter 9)
- LOC117865438 (zinc transporter 3)

Solute transport > carrier-mediated transport > ZIP family > metal cation transporter (ZIP13) (2):
LOC117839110, LOC117852986

Solute transport > carrier-mediated transport > ZIP family > metal cation transporter (IAR) (1):
LOC117861080

Solute transport > carrier-mediated transport > ZIP family > metal cation transporter (ZTP) (2):
LOC117860909, LOC117847947
